# Gpr39
Organism: Rattus norvegicus

Ligands in cell-cell communication lists:
- Ghrl (Appetite-regulating hormone): listed by ConnectomeDB2025; inferred from the human pair; PMID 16284174
- Gpnmb (Transmembrane glycoprotein NMB): listed by ConnectomeDB2025; inferred from the human pair; PMID 39455836